beta-Lactam resistance - Candidatus Jettenia sp.
KEGG pathway jet01501
Organism: Candidatus Jettenia sp. (Prokaryotes > Bacteria > Planctomycetota > Jettenia)
Projected from a reference pathway through KEGG orthologs, so not all of it need apply to this organism.
Only part of this genome's gene assignments is listed here.
Class: Human Diseases > Drug resistance: antimicrobial

Interactions and regulation (reference wiring, genes placed by orthology)
* Key: -> activation, -| inhibition, => induced expression, =| repressed expression, --- binding, -+- dissociation, ..> indirect effect, -/- lost interaction, ... state change.
* beta-Lactam antibiotics -| mrdA; L3J17_03770 [ftsI]; the complex of L3J17_05315 [acrB] + L3J17_15435 [tolC]

Genes
* L3J17_03770: penicillin-binding protein 2 [K03587; EC 3.4.16.4]
* mrdA (L3J17_11935): penicillin-binding protein 2 [K05515; EC 3.4.16.4]
* L3J17_15435: TolC family protein [K12340]
* L3J17_05315: efflux RND transporter permease subunit [K18138]
